Glycine cleavage in Kiritimatiella glycovorans L21-Fru-AB

Genome GCF_001017655.1 (Other_Bacteria); 5 of 5 orthologous groups present.

- GcvP1, Glycine cleavage system protein P (pyridoxal-binding), N-terminal domain (COG0403; EC 1.4.4.2): L21SP4_RS09905 (WP_052882505.1, 443 aa)
  N(6)-[(R)-lipoyl]-L-lysyl-[glycine-cleavage complex H protein] + glycine + H(+) = N(6)-[(R)-S(8)-aminomethyldihydrolipoyl]-L-lysyl-[glycine-cleavage complex H protein] + CO2
- GcvP2, Glycine cleavage system protein P (pyridoxal-binding), C-terminal domain (COG1003; EC 1.4.4.2): L21SP4_RS09910 (WP_052882506.1, 483 aa)
  N(6)-[(R)-lipoyl]-L-lysyl-[glycine-cleavage complex H protein] + glycine + H(+) = N(6)-[(R)-S(8)-aminomethyldihydrolipoyl]-L-lysyl-[glycine-cleavage complex H protein] + CO2
- GcvT, Glycine cleavage system protein T (aminomethyltransferase) (COG0404; EC 2.1.2.10): L21SP4_RS09895 (WP_052882503.1, 374 aa)
  N(6)-[(R)-S(8)-aminomethyldihydrolipoyl]-L-lysyl-[protein] + (6S)-5,6,7,8-tetrahydrofolate = N(6)-[(R)-dihydrolipoyl]-L-lysyl-[protein] + (6R)-5,10-methylene-5,6,7,8-tetrahydrofolate + NH4(+)
- GcvH, Glycine cleavage system protein H (lipoate-binding) (COG0509): L21SP4_RS05620 (WP_052881736.1, 128 aa), L21SP4_RS09900 (WP_052882504.1, 125 aa)
- Lpd, Dihydrolipoyl dehydrogenase (COG1249; EC 1.8.1.4): L21SP4_RS07015 (WP_052881988.1, 463 aa)
  N(6)-[(R)-dihydrolipoyl]-L-lysyl-[protein] + NAD(+) = N(6)-[(R)-lipoyl]-L-lysyl-[protein] + NADH + H(+)
